Menaquinone biosynthesis in Spirosoma radiotolerans

Class: Quinol/quinone metabolism. Proteins placed by automatic annotation (unreviewed entries).

Sub-pathway: menaquinol from 1,4-dihydroxy-2-naphthoate
Step 1 of 2: 1,4-dihydroxy-2-naphthoate polyprenyltransferase (EC 2.5.1.74). Genes: menA (SD10_03765, A0A0E3ZS49)
  an all-trans-polyprenyl diphosphate + 1,4-dihydroxy-2-naphthoate + H(+) = a 2-demethylmenaquinol + CO2 + diphosphate [RHEA:26478]
Step 2 of 2: demethylmenaquinone methyltransferase (EC 2.1.1.163). Genes: menG (SD10_03105, A0A0E3V5C8)
  a 2-demethylmenaquinol + S-adenosyl-L-methionine = a menaquinol + S-adenosyl-L-homocysteine + H(+) [RHEA:42640]

Not placed at a step:
Member: 2-succinyl-5-enolpyruvyl-6-hydroxy-3-cyclohexene-1-carboxylic-acid synthase (EC 2.2.1.9). Genes: menD (SD10_12380, A0A0E3V7M9)
  isochorismate + 2-oxoglutarate + H(+) = 5-enolpyruvoyl-6-hydroxy-2-succinyl-cyclohex-3-ene-1-carboxylate + CO2 [RHEA:25593]
Member: 1,4-dihydroxy-2-naphthoyl-CoA synthase (EC 4.1.3.36). Genes: menB (SD10_11210, A0A0E3ZVZ7)
  2-succinylbenzoyl-CoA + H(+) = 1,4-dihydroxy-2-naphthoyl-CoA + H2O [RHEA:26562]
